Dimethylallyl diphosphate biosynthesis in Lentinus brumalis

Class: Isoprenoid biosynthesis. Proteins placed by automatic annotation (unreviewed entries).

Sub-pathway: dimethylallyl diphosphate from isopentenyl diphosphate
Step 1 of 1: isopentenyl-diphosphate Delta-isomerase (EC 5.3.3.2). Genes: OH76DRAFT_1396176 (A0A371DTF3)
  isopentenyl diphosphate = dimethylallyl diphosphate [RHEA:23284]
